Protein homeostasis > ubiquitin-proteasome system > ubiquitin-fold protein conjugation > ubiquitin conjugation (ubiquitylation) > polyubiquitination > Ubc13-Uev1 conjugating E2 complex
Cardamine hirsuta, MapMan bin assignment (PLAZA 5.0)

Identifier: 19.2.2.1.5.1
Parent bin: Protein homeostasis > ubiquitin-proteasome system > ubiquitin-fold protein conjugation > ubiquitin conjugation (ubiquitylation) > polyubiquitination
Child terms with annotated genes: Protein homeostasis > ubiquitin-proteasome system > ubiquitin-fold protein conjugation > ubiquitin conjugation (ubiquitylation) > polyubiquitination > Ubc13-Uev1 conjugating E2 complex > component Ubc13 (3); Protein homeostasis > ubiquitin-proteasome system > ubiquitin-fold protein conjugation > ubiquitin conjugation (ubiquitylation) > polyubiquitination > Ubc13-Uev1 conjugating E2 complex > component Uev1 (4)

Protein homeostasis > ubiquitin-proteasome system > ubiquitin-fold protein conjugation > ubiquitin conjugation (ubiquitylation) > polyubiquitination > Ubc13-Uev1 conjugating E2 complex > component Ubc13 (3):
CARHR155370 CARHR165390 CARHR285640

Protein homeostasis > ubiquitin-proteasome system > ubiquitin-fold protein conjugation > ubiquitin conjugation (ubiquitylation) > polyubiquitination > Ubc13-Uev1 conjugating E2 complex > component Uev1 (4):
- CARHR023700
- CARHR063910
- CARHR130300
- CARHR162340
